# Biotin metabolism - Moraxella nonliquefaciens
KEGG pathway mnn00780
Organism: Moraxella nonliquefaciens (Prokaryotes > Bacteria > other Gammaproteobacteria > Moraxella)
The steps and any description are KEGG's general ones. This genome's genes are matched to them by orthology.
Only part of this genome's gene assignments is listed here.
Class: Metabolism > Metabolism of cofactors and vitamins

Biotin (vitamin H or vitamin B7) is the essential cofactor of biotin-dependent carboxylases, such as pyruvate carboxylase and acetyl-CoA carboxylase. Mammals cannot synthesize biotin, while in bacteria, fungi, and plants it is synthesized from pimelate thioester through different pathways. In E. coli and many organisms, pimelate thioester is derived from malonyl-ACP. The pathway starts with the methylation to malonyl-ACP methyl ester, followed by the fatty acid chain elongation cycle to form pimeloyl-ACP methyl ester, which is then demethylated to form pimeloyl-ACP. Pimeloyl-ACP is converted to biotin through the final four steps in the biotin bicyclic ring assembly, which are conserved among biotin-producing organisms. In B. subtilis, biotin is derived from pimeloyl-ACP formed by oxidative cleavage of long-chain acyl-ACPs. Some bacteria synthesize biotin from pimeloyl-CoA derived from pimelate. Biotin is covalently attached to biotin-dependent carboxylase by biotin protein ligase, also known as holocarboxylase synthase in mammals, to form an active holocarboxylase. After degradation of the biotinylated carboxylase into biocytin, it is further degraded by biotinidase to release free biotin, which is recycled in holocarboxylase synthesis. Biotin is catabolized by beta-oxidation of the valeric acid side chain or oxidation of sulfur in the heterocyclic ring.

Biotin biosynthesis, pimeloyl-ACP/CoA => biotin (module M00123, complete in this genome):
(1) Pimeloyl-[acyl-carrier protein] => 8-Amino-7-oxononanoate. Pimeloyl-[acyl-carrier protein] + L-Alanine <=> 8-Amino-7-oxononanoate + Acyl-carrier protein + CO2 (R10124, EC 2.3.1.47). Catalysed by 8-amino-7-oxononanoate synthase: I6G26_09150.
(2) New starting compound: Pimeloyl-CoA => 8-Amino-7-oxononanoate. Pimeloyl-CoA + L-Alanine <=> 8-Amino-7-oxononanoate + CoA + CO2 (R03210, EC 2.3.1.47). Catalysed by 8-amino-7-oxononanoate synthase: I6G26_09150.
(3) 8-Amino-7-oxononanoate => 7,8-Diaminononanoate. S-Adenosyl-L-methionine + 8-Amino-7-oxononanoate <=> S-Adenosyl-4-methylthio-2-oxobutanoate + 7,8-Diaminononanoate (R03231, EC 2.6.1.62). Catalysed by adenosylmethionine---8-amino-7-oxononanoate aminotransferase: bioA (I6G26_09145).
(4) 7,8-Diaminononanoate => Dethiobiotin. ATP + 7,8-Diaminononanoate + CO2 <=> ADP + Orthophosphate + Dethiobiotin (R03182, EC 6.3.3.3). Catalysed by dethiobiotin synthetase: bioD (I6G26_09160).
(5) Dethiobiotin => Biotin. Dethiobiotin + Sulfur donor + 2 S-Adenosyl-L-methionine + 2 e- + 2 H+ <=> Biotin + 2 L-Methionine + 2 5'-Deoxyadenosine (R01078, EC 2.8.1.6). Catalysed by biotin synthase: bioB (I6G26_02640).

Pimeloyl-ACP biosynthesis, BioC-BioH pathway, malonyl-ACP => pimeloyl-ACP (module M00572, partly present):
(1) Malonyl-[acyl-carrier protein] => Malonyl-[acp] methyl ester. S-Adenosyl-L-methionine + Malonyl-[acyl-carrier protein] <=> S-Adenosyl-L-homocysteine + Malonyl-[acp] methyl ester (R09543, EC 2.1.1.197). Catalysed by malonyl-CoA O-methyltransferase: I6G26_09155.
(2) Malonyl-[acp] methyl ester => 3-Ketoglutaryl-[acp] methyl ester. Malonyl-[acp] methyl ester + Malonyl-[acyl-carrier protein] <=> 3-Ketoglutaryl-[acp] methyl ester + CO2 + Acyl-carrier protein (R10115, EC 2.3.1.179, 2.3.1.41). Catalysed by 3-oxoacyl-[acyl-carrier-protein] synthase I: I6G26_02580; 3-oxoacyl-[acyl-carrier-protein] synthase II: fabF (I6G26_01060).
(3) 3-Ketoglutaryl-[acp] methyl ester => 3-Hydroxyglutaryl-[acp] methyl ester. 3-Ketoglutaryl-[acp] methyl ester + NADPH + H+ <=> 3-Hydroxyglutaryl-[acp] methyl ester + NADP+ (R10116, EC 1.1.1.100). Catalysed by 3-oxoacyl-[acyl-carrier protein] reductase: I6G26_06955, fabG (I6G26_10475).
(4) 3-Hydroxyglutaryl-[acp] methyl ester => Enoylglutaryl-[acp] methyl ester. 3-Hydroxyglutaryl-[acp] methyl ester <=> Enoylglutaryl-[acp] methyl ester + H2O (R10117, EC 4.2.1.59). Catalysed by 3-hydroxyacyl-[acyl-carrier-protein] dehydratase: fabZ (I6G26_03925).
(5) Enoylglutaryl-[acp] methyl ester => Glutaryl-[acp] methyl ester. Enoylglutaryl-[acp] methyl ester + NADPH + H+ <=> Glutaryl-[acp] methyl ester + NADP+ (R10118, EC 1.3.1.10). Catalysed by enoyl-[acyl-carrier protein] reductase I: I6G26_08975.
(6) Glutaryl-[acp] methyl ester => 3-Ketopimeloyl-[acp] methyl ester. Glutaryl-[acp] methyl ester + Malonyl-[acyl-carrier protein] <=> 3-Ketopimeloyl-[acp] methyl ester + CO2 + Acyl-carrier protein (R10119, EC 2.3.1.179, 2.3.1.41). Catalysed by 3-oxoacyl-[acyl-carrier-protein] synthase I: I6G26_02580; 3-oxoacyl-[acyl-carrier-protein] synthase II: fabF.
(7) 3-Ketopimeloyl-[acp] methyl ester => 3-Hydroxypimeloyl-[acp] methyl ester. 3-Ketopimeloyl-[acp] methyl ester + NADPH + H+ <=> 3-Hydroxypimeloyl-[acp] methyl ester + NADP+ (R10120, EC 1.1.1.100). Catalysed by 3-oxoacyl-[acyl-carrier protein] reductase: I6G26_06955, fabG.
(8) 3-Hydroxypimeloyl-[acp] methyl ester => Enoylpimeloyl-[acp] methyl ester. 3-Hydroxypimeloyl-[acp] methyl ester <=> Enoylpimeloyl-[acp] methyl ester + H2O (R10121, EC 4.2.1.59). Catalysed by 3-hydroxyacyl-[acyl-carrier-protein] dehydratase: fabZ.
(9) Enoylpimeloyl-[acp] methyl ester => Pimeloyl-[acyl-carrier protein] methyl ester. Enoylpimeloyl-[acp] methyl ester + NADPH + H+ <=> Pimeloyl-[acyl-carrier protein] methyl ester + NADP+ (R10122, EC 1.3.1.10). Catalysed by enoyl-[acyl-carrier protein] reductase I: I6G26_08975.
(10) Pimeloyl-[acyl-carrier protein] methyl ester => Pimeloyl-[acyl-carrier protein]. Reaction R09725.

Further reactions:
* 8-Amino-7-(carboxyamino)nonanoate => Dethiobiotin. 8-Amino-7-(carboxyamino)nonanoate + ATP <=> Dethiobiotin + ADP + Orthophosphate (R12934, EC 6.3.3.3). Catalysed by dethiobiotin synthetase: bioD.
* Biotin => Biotinyl-5'-AMP. ATP + Biotin <=> Diphosphate + Biotinyl-5'-AMP (R01074, EC 6.3.4.15). Catalysed by BirA family transcriptional regulator, biotin operon repressor / biotin---[acetyl-CoA-carboxylase] ligase: I6G26_10065.
* Biotinyl-5'-AMP => Holo-[carboxylase]. Biotinyl-5'-AMP + Apo-[carboxylase] <=> AMP + Holo-[carboxylase] (R05145, EC 6.3.4.15). Catalysed by BirA family transcriptional regulator, biotin operon repressor / biotin---[acetyl-CoA-carboxylase] ligase: I6G26_10065.

Modules complete in this genome:
* Biotin biosynthesis, pimeloyl-ACP/CoA => biotin (M00123)
